Organism: Myotis brandtii. Proteins placed by automatic annotation (unreviewed entries).

Member: 4-hydroxybenzoate polyprenyltransferase (EC 2.5.1.39). Genes: COQ2 (D623_10030140, S7NWZ2)
  an all-trans-polyprenyl diphosphate + 4-hydroxybenzoate = a 4-hydroxy-3-(all-trans-polyprenyl)benzoate + diphosphate [RHEA:44504]
  all-trans-decaprenyl diphosphate + 4-hydroxybenzoate = 4-hydroxy-3-(all-trans-decaprenyl)benzoate + diphosphate [RHEA:44564]
  all-trans-nonaprenyl diphosphate + 4-hydroxybenzoate = 4-hydroxy-3-(all-trans-nonaprenyl)benzoate + diphosphate [RHEA:17709]
Member: 4-hydroxybenzoate polyprenyltransferase (EC 2.5.1.39). Genes: D623_10022011 (S7N5E3)
  all-trans-decaprenyl diphosphate + 4-hydroxybenzoate = 4-hydroxy-3-(all-trans-decaprenyl)benzoate + diphosphate [RHEA:44564]
  menadiol + (2E,6E,10E)-geranylgeranyl diphosphate = menaquinol-4 + diphosphate [RHEA:74083]
Member: 2-methoxy-6-polyprenyl-1,4-benzoquinol methylase (EC 2.1.1.201). Genes: COQ5 (D623_10028140, S7P7R8)
  2-methoxy-6-(all-trans-decaprenyl)benzene-1,4-diol + S-adenosyl-L-methionine = 5-methoxy-2-methyl-3-(all-trans-decaprenyl)benzene-1,4-diol + S-adenosyl-L-homocysteine + H(+) [RHEA:44764]
Member: 3-demethylubiquinol 3-O-methyltransferase (EC 2.1.1.64); polyprenyldihydroxybenzoate methyltransferase (EC 2.1.1.114). Genes: COQ3 (D623_10025233, S7PR80)
  a 3-demethylubiquinone + S-adenosyl-L-methionine = a ubiquinone + S-adenosyl-L-homocysteine [RHEA:81215]
  3-demethylubiquinol-10 + S-adenosyl-L-methionine = ubiquinol-10 + S-adenosyl-L-homocysteine + H(+) [RHEA:44412]
  3,4-dihydroxy-5-(all-trans-decaprenyl)benzoate + S-adenosyl-L-methionine = 4-hydroxy-3-methoxy-5-(all-trans-decaprenyl)benzoate + S-adenosyl-L-homocysteine + H(+) [RHEA:44492]
Member: 4-hydroxy-3-polyprenylbenzoate 5-hydroxylase (EC 1.14.15.45); 2-methoxy-6-polyprenylphenol 4-hydroxylase (EC 1.14.15.46). Genes: COQ6 (D623_10012917, S7NLQ2)
  4-hydroxy-3-(all-trans-decaprenyl)benzoate + 2 reduced [2Fe-2S]-[ferredoxin] + O2 + 2 H(+) = 3,4-dihydroxy-5-(all-trans-decaprenyl)benzoate + 2 oxidized [2Fe-2S]-[ferredoxin] + H2O [RHEA:81259]
  2-methoxy-6-(all-trans-decaprenyl)phenol + 2 reduced [2Fe-2S]-[ferredoxin] + O2 + 2 H(+) = 2-methoxy-6-(all-trans-decaprenyl)benzene-1,4-diol + 2 oxidized [2Fe-2S]-[ferredoxin] + H2O [RHEA:81295]
Member: 4-hydroxy-3-methoxy-5-polyprenylbenzoate decarboxylase (EC 4.1.1.130). Genes: COQ4 (D623_10025016, S7NKR8)
  4-hydroxy-3-methoxy-5-(all-trans-decaprenyl)benzoate + H(+) = 2-methoxy-6-(all-trans-decaprenyl)phenol + CO2 [RHEA:81275]
Other members. Genes: D623_10019300 (S7PZI3)

Pathway: ubiquinone biosynthesis (cofactor biosynthesis) in Myotis brandtii.
